MapMan bin: RNA biosynthesis > RNA polymerase II-dependent transcription > transcription co-activation > TFIId complex > component TAF8
Species: Musa acuminata
Database: MapMan bin assignment (PLAZA 5.0)
Identifier: 15.3.4.2.6
Parent bin: RNA biosynthesis > RNA polymerase II-dependent transcription > transcription co-activation > TFIId complex

Genes assigned to this bin (4):
Ma04_g34080 Ma09_g08970 Ma09_g27360 Ma11_g06480
